One subsystem of 2508708.3 (emmamglass/ProbioticsAndWomensHealth), a genome-scale metabolic model of Lactobacillus mulieris: 6 reactions and 16 genes.
The model file names no subsystems; reactions are grouped by the subsystem or pathway that their identifiers have in BiGG, VMH, KEGG or MetaCyc, so a group may be only a fragment of its pathway.
Identifiers like lje:BUE77_03220 are KEGG genes, often of other species, which seem to stand in for this genome's matching genes.

reaction | equation | compartment | EC | gene rule | PMID
Hydrogen selenide:NADP+ oxidoreductase | Selenite + 3 NADPH + 4 H+ <-> Selenide + 3 H2O + 3 NADP | cytosol | 1.8.1.-, 1.8.1.9 | lje:BUE77_03220 or cly:Celly_0879 or req:REQ_25220 or bprs:CK3_07190 | -
methaneselenol:NADP+ oxidoreductase | Methylselenic acid + 2 NADPH + 3 H+ <-> Methaneselenol + 2 H2O + 2 NADP | cytosol | 1.8.1.9 | lje:BUE77_03220 or cly:Celly_0879 or req:REQ_25220 or bprs:CK3_07190 | -
ATP:selenate adenylyltransferase | Selenate + ATP <-> PPi + Adenylylselenate | cytosol | 2.7.7.4 | rpe:RPE_1761 or fer:FNB15_04195 or rpc:RPC_4017 or bju:BJ6T_83700 or mrm:A7982_04648 or aar:Acear_2132 | -
O-phosphorylhomoserine phosphate-lyase (adding selenocysteine) | Selenocysteine + O-Phosphorylhomoserine <-> Phosphate + Selenocystathionine | cytosol | 2.5.1.48 | vim:GWK91_09485 | -
Selenocystathionine L-homocysteine-lyase (deaminating) | Selenocystathionine + H2O <-> Selenohomocysteine + NH3 + Pyruvate | cytosol | 4.4.1.8 | lje:BUE77_00655 or fno:Fnod_0217 or paci:A4V11_05975 or fia:NA23_01565 | -
5-methyltetrahydropteroyltri-L-glutamate:L-selenohomocysteine Se-methyltransferase | 5-Methyltetrahydropteroyltri-L-glutamate + Selenohomocysteine <-> Tetrahydropteroyltri-L-glutamate + Selenomethionine | cytosol | 2.1.1.13, 2.1.1.14 | daa:AKL17_2636 | -

Genes: lje:BUE77_03220, cly:Celly_0879, req:REQ_25220, bprs:CK3_07190, rpe:RPE_1761, fer:FNB15_04195, rpc:RPC_4017, bju:BJ6T_83700, mrm:A7982_04648, aar:Acear_2132, lje:BUE77_00655, fno:Fnod_0217, paci:A4V11_05975, fia:NA23_01565, daa:AKL17_2636, vim:GWK91_09485

Subsystem: Selenocompound metabolism